Nonribosomal peptide structures - Paenibacillus terrae
KEGG pathway pta01054
Organism: Paenibacillus terrae (Prokaryotes > Bacteria > Bacilli > Paenibacillus)
Projected from a reference pathway through KEGG orthologs, so not all of it need apply to this organism.
Class: Metabolism > Metabolism of terpenoids and polyketides

Genes:
HPL003_21455: aspartate racemase [K01779; EC 5.1.1.13]

Compounds on the reference map, across all species:
L-Serine; Viomycin; Bleomycin B2; Microcystin LR; Gramicidin S; Pristinamycin IA; Mycosubtilin; Tyrocidine; Fengycin; Surfactin; Lichenysin D; Iturin A; Bacillomycin D; Syringomycin; Bacitracin A; Aminomalonyl-[acp]; Colibactin
